Glycerol degradation via glycerol kinase pathway in Caballeronia concitans

Class: Polyol metabolism. Proteins placed by automatic annotation (unreviewed entries).

Sub-pathway: sn-glycerol 3-phosphate from glycerol
Step 1 of 1: glycerol kinase (EC 2.7.1.30). Genes: glpK (AWB72_00654, A0A658QRQ4)
  glycerol + ATP = sn-glycerol 3-phosphate + ADP + H(+) [RHEA:21644]
